Oxidative Phosphorylation in Krasilnikoviella flava DSM 21481
Subsystem of EMBL GEMs Krasilnikoviella flava DSM 21481, a genome-scale metabolic model of Krasilnikoviella flava DSM 21481. It holds 22 reactions and 35 genes.
The model file names no subsystems; reactions are grouped by the subsystem or pathway that their identifiers have in BiGG, VMH, KEGG or MetaCyc, so a group may be only a fragment of its pathway.

1. Calcium transport via ABC system, EC 3.6.3.8
   ATP [cytosol] + H2O [cytosol] + Calcium [extracellular space] -> ADP [cytosol] + Calcium [cytosol] + H+ [cytosol] + Phosphate [cytosol]
   Genes: WP_079574676.1

2. Cytochrome oxidase bd (ubiquinol-8: 2 protons)
   2 H+ [cytosol] + 0.5 O2 [cytosol] + Ubiquinol-8 [cytosol] -> H2O [cytosol] + Ubiquinone-8 [cytosol] + 2 H+ [extracellular space]
   Genes: WP_079574733.1 and WP_079574734.1 and WP_079574735.1 and WP_079574736.1

3. Glucose dehydrogenase (ubiquinone-8 as acceptor) (periplasm)
   Ubiquinone-8 [cytosol] + D-Glucose [periplasm] + H2O [periplasm] -> Ubiquinol-8 [cytosol] + D-Gluconate [periplasm] + H+ [periplasm]
   Genes: WP_079570414.1

4. L-Lactate dehydrogenase (ubiquinone), EC 1.1.2.3
   L-Lactate + Ubiquinone-8 -> Pyruvate + Ubiquinol-8  (cytosol)
   Genes: WP_079571994.1 and WP_079571997.1 and WP_079573197.1

5. Pyruvate oxidase
   H2O + Pyruvate + Ubiquinone-8 -> Acetate + CO2 + Ubiquinol-8  (cytosol)
   Genes: WP_079576439.1

6. NADH dehydrogenase (ubiquinone-8 )
   H+ + NADH + Ubiquinone-8 -> NAD+ + Ubiquinol-8  (cytosol)
   Genes: WP_079571659.1 or WP_079571720.1

7. NADH dehydrogenase (demethylmenaquinone-8 & 0 protons)
   2-Demethylmenaquinone 8 + H+ + NADH -> 2-Demethylmenaquinol 8 + NAD+  (cytosol)
   Genes: WP_079571659.1

8. NADPH Quinone Reductase (Ubiquinone-8)
   H+ + NADPH + Ubiquinone-8 -> NADP+ + Ubiquinol-8  (cytosol)
   Genes: WP_079574149.1 or WP_079575016.1 or WP_079576301.1

9. NADPH Quinone Reductase (2-Demethylmenaquinone-8)
   2-Demethylmenaquinone 8 + H+ + NADPH -> 2-Demethylmenaquinol 8 + NADP+  (cytosol)
   Genes: WP_079574149.1 or WP_079575016.1

10. NAD transhydrogenase, EC 1.6.1.3
   NAD+ + NADPH -> NADH + NADP+  (cytosol)
   Genes: WP_079574776.1 and WP_079574777.1

11. Nitrate reductase (Ubiquinol-8)
   2 H+ [cytosol] + Nitrate [cytosol] + Ubiquinol-8 [cytosol] -> H2O [cytosol] + Nitrite [cytosol] + Ubiquinone-8 [cytosol] + 2 H+ [extracellular space]
   Genes: WP_079569481.1 and WP_079569484.1 and WP_079569486.1 and WP_079569488.1

12. Nitrite Reductase (NADH), EC 1.7.1.4
   5 H+ + 3 NADH + Nitrite -> 2 H2O + 3 NAD+ + Ammonium  (cytosol)
   Genes: WP_079569445.1 and WP_079569448.1 and WP_079572637.1

13. QRr
   H+ + NADPH + Ubiquinone -> NADP+ + Ubiquinol  (cytosol)
   Genes: WP_079573348.1

14. NAD(P) transhydrogenase, EC 1.6.1.1
   NADH [cytosol] + NADP+ [cytosol] + 2 H+ [extracellular space] -> 2 H+ [cytosol] + NAD+ [cytosol] + NADPH [cytosol]
   Genes: WP_079574776.1 and WP_079574777.1

15. NAD(P) transhydrogenase (periplasm), EC 1.6.1.1
   NADH [cytosol] + NADP+ [cytosol] + 2 H+ [periplasm] -> 2 H+ [cytosol] + NAD+ [cytosol] + NADPH [cytosol]
   Genes: WP_079574776.1 and WP_079574777.1

16. Thioredoxin reductase (NADPH), EC 1.8.1.9
   H+ + NADPH + Oxidized thioredoxin -> NADP+ + Reduced thioredoxin  (cytosol)
   Genes: WP_079573861.1 or WP_079574093.1 or WP_079576061.1

17. CYO1a
   2 H+ [cytosol] + 2 Ferricytochrome c [cytosol] + Ubiquinol [cytosol] -> 2 H+ [extracellular space] + 2 Ferrocytochrome c C42H53FeN8O6S2 [cytosol] + Ubiquinone [cytosol]
   Genes: WP_079575474.1 and WP_079575475.1 and WP_079575476.1

18. CYO1b
   0.5 O2 + 2 Ferrocytochrome c C42H53FeN8O6S2 -> H2O + 2 Ferricytochrome c  (cytosol)
   Genes: WP_079574984.1 and WP_079574985.1 and WP_079575116.1 and WP_079575473.1

19. L-Lactate dehydrogenase (menaquinone), EC 1.1.2.3
   L-Lactate + Menaquinone 8 -> Menaquinol 8 + Pyruvate  (cytosol)
   Genes: WP_079571994.1 and WP_079571997.1 and WP_079573197.1

20. Nitrate reductase (Menaquinol-8)
   2 H+ [cytosol] + Menaquinol 8 [cytosol] + Nitrate [cytosol] -> H2O [cytosol] + Menaquinone 8 [cytosol] + Nitrite [cytosol] + 2 H+ [extracellular space]
   Genes: WP_079569481.1 and WP_079569484.1 and WP_079569486.1 and WP_079569488.1

21. NADH dehydrogenase (menaquinone-8 & 0 protons)
   H+ + Menaquinone 8 + NADH -> Menaquinol 8 + NAD+  (cytosol)
   Genes: WP_079571659.1

22. NADPH Quinone Reductase (Menaquinone-8)
   H+ + Menaquinone 8 + NADPH -> Menaquinol 8 + NADP+  (cytosol)
   Genes: WP_079574149.1 or WP_079575016.1

Genes: WP_079574676.1, WP_079575474.1, WP_079575475.1, WP_079575476.1, WP_079574984.1, WP_079574985.1, WP_079575116.1, WP_079575473.1, WP_079574733.1, WP_079574734.1, WP_079574735.1, WP_079574736.1, WP_079570414.1, WP_079571994.1, WP_079571997.1, WP_079573197.1, WP_079571659.1, WP_079571720.1, WP_079574149.1, WP_079575016.1, WP_079576301.1, WP_079574776.1, WP_079574777.1, WP_079569481.1, WP_079569484.1, WP_079569486.1, WP_079569488.1, WP_079569445.1, WP_079569448.1, WP_079572637.1, WP_079576439.1, WP_079573348.1, WP_079573861.1, WP_079574093.1, WP_079576061.1